1-deoxy-D-xylulose 5-phosphate biosynthesis in Alteromonas naphthalenivorans

Class: Metabolic intermediate biosynthesis. Proteins placed by automatic annotation (unreviewed entries).

Sub-pathway: 1-deoxy-D-xylulose 5-phosphate from D-glyceraldehyde 3-phosphate and pyruvate
Step 1 of 1: 1-deoxy-D-xylulose-5-phosphate synthase (EC 2.2.1.7). Genes: dxs (ambt_04390, F5ZCB0)
  D-glyceraldehyde 3-phosphate + pyruvate + H(+) = 1-deoxy-D-xylulose 5-phosphate + CO2 [RHEA:12605]
